CTP biosynthesis via de novo pathway in Acidaminococcus intestini RyC-MR95

Class: Pyrimidine metabolism. Proteins placed by automatic annotation (unreviewed entries).

Sub-pathway: UDP from UMP (UMPK route)
Step 1 of 1: UMP kinase (EC 2.7.4.22). Genes: pyrH (Acin_1612, G4Q321)
  UMP + ATP = UDP + ADP [RHEA:24400]

Sub-pathway: CTP from UDP
Step 2 of 2: CTP synthase (glutamine hydrolyzing) (EC 6.3.4.2). Genes: pyrG (Acin_0780, G4Q531)
  UTP + L-glutamine + ATP + H2O = CTP + L-glutamate + ADP + phosphate + 2 H(+) [RHEA:26426]
  UTP + NH4(+) + ATP = CTP + ADP + phosphate + 2 H(+) [RHEA:16597]
  L-glutamine + H2O = L-glutamate + NH4(+) [RHEA:15889]
